Protein modification > targeting peptide maturation > plastid > plastidic signal peptidase (PLSP/TPP)
Erigeron canadensis, MapMan bin assignment (PLAZA 5.0)

Identifier: 18.11.3.4
Parent bin: Protein modification > targeting peptide maturation > plastid

Genes assigned to this bin (2):
- ECA240G2794
- ECA247G0254
